A KEGG organism pathway
Organism: Microcella humidisoli (Prokaryotes > Bacteria > Actinomycetota > Microcella)
The steps and any description are KEGG's general ones. This genome's genes are matched to them by orthology.

## Reactions
  L-Tyrosine => L-Tyrosyl-tRNA(Tyr). ATP + L-Tyrosine + tRNA(Tyr) <=> AMP + Diphosphate + L-Tyrosyl-tRNA(Tyr) (R02918, EC 6.1.1.1). Catalysed by tyrosyl-tRNA synthetase: tyrS (NNL39_10515).
  L-Alanine => L-Alanyl-tRNA. ATP + L-Alanine + tRNA(Ala) <=> AMP + Diphosphate + L-Alanyl-tRNA (R03038, EC 6.1.1.7). Catalysed by alanyl-tRNA synthetase: alaS (NNL39_12035).
  L-Arginine => L-Arginyl-tRNA(Arg). ATP + L-Arginine + tRNA(Arg) <=> AMP + Diphosphate + L-Arginyl-tRNA(Arg) (R03646, EC 6.1.1.19). Catalysed by arginyl-tRNA synthetase: argS (NNL39_00695).
  L-Asparaginyl-tRNA(Asn) => L-Aspartyl-tRNA(Asn). L-Asparaginyl-tRNA(Asn) + L-Glutamate + Orthophosphate + ADP <=> L-Aspartyl-tRNA(Asn) + L-Glutamine + ATP + H2O (R04212, EC 6.3.5.6). Catalysed by aspartyl-tRNA(Asn)/glutamyl-tRNA(Gln) amidotransferase subunit A: gatA (NNL39_09135); aspartyl-tRNA(Asn)/glutamyl-tRNA(Gln) amidotransferase subunit B: gatB (NNL39_09150); aspartyl-tRNA(Asn)/glutamyl-tRNA(Gln) amidotransferase subunit C: gatC (NNL39_09130).
  L-Cysteine => L-Cysteinyl-tRNA(Cys). ATP + L-Cysteine + tRNA(Cys) <=> AMP + Diphosphate + L-Cysteinyl-tRNA(Cys) (R03650, EC 6.1.1.16). Catalysed by cysteinyl-tRNA synthetase: cysS (NNL39_03150).
  Glutaminyl-tRNA => L-Glutamyl-tRNA(Gln). Glutaminyl-tRNA + L-Glutamate + Orthophosphate + ADP <=> L-Glutamyl-tRNA(Gln) + L-Glutamine + ATP + H2O (R03905, EC 6.3.5.7). Catalysed by aspartyl-tRNA(Asn)/glutamyl-tRNA(Gln) amidotransferase subunit A: gatA; aspartyl-tRNA(Asn)/glutamyl-tRNA(Gln) amidotransferase subunit B: gatB; aspartyl-tRNA(Asn)/glutamyl-tRNA(Gln) amidotransferase subunit C: gatC.
  Glycine => Glycyl-tRNA(Gly). ATP + Glycine + tRNA(Gly) <=> AMP + Diphosphate + Glycyl-tRNA(Gly) (R03654, EC 6.1.1.14). Catalysed by glycyl-tRNA synthetase: NNL39_12655.
  L-Histidine => L-Histidyl-tRNA(His). ATP + L-Histidine + tRNA(His) <=> AMP + Diphosphate + L-Histidyl-tRNA(His) (R03655, EC 6.1.1.21). Catalysed by histidyl-tRNA synthetase: hisS (NNL39_02195).
  L-Isoleucine => L-Isoleucyl-tRNA(Ile). ATP + L-Isoleucine + tRNA(Ile) <=> AMP + Diphosphate + L-Isoleucyl-tRNA(Ile) (R03656, EC 6.1.1.5). Catalysed by isoleucyl-tRNA synthetase: ileS (NNL39_09850).
  L-Leucine => L-Leucyl-tRNA. ATP + L-Leucine + tRNA(Leu) <=> AMP + Diphosphate + L-Leucyl-tRNA (R03657, EC 6.1.1.4). Catalysed by leucyl-tRNA synthetase: leuS (NNL39_00090).
  L-Lysine => L-Lysyl-tRNA. ATP + L-Lysine + tRNA(Lys) <=> AMP + Diphosphate + L-Lysyl-tRNA (R03658, EC 6.1.1.6). Catalysed by lysyl-tRNA synthetase, class II: lysS (NNL39_04120).
  L-Methionine => L-Methionyl-tRNA. ATP + L-Methionine + tRNA(Met) <=> AMP + Diphosphate + L-Methionyl-tRNA (R03659, EC 6.1.1.10). Catalysed by methionyl-tRNA synthetase: metG (NNL39_02355).
  L-Methionyl-tRNA + 10-Formyltetrahydrofolate <=> Tetrahydrofolate + N-Formylmethionyl-tRNA (R03940, EC 2.1.2.9). Catalysed by methionyl-tRNA formyltransferase: fmt (NNL39_11910).
  L-Phenylalanine => L-Phenylalanyl-tRNA(Phe). ATP + L-Phenylalanine + tRNA(Phe) <=> AMP + Diphosphate + L-Phenylalanyl-tRNA(Phe) (R03660, EC 6.1.1.20). Catalysed by phenylalanyl-tRNA synthetase alpha chain: pheS (NNL39_10455); phenylalanyl-tRNA synthetase beta chain: pheT (NNL39_10460).
  L-Proline => L-Prolyl-tRNA(Pro). ATP + L-Proline + tRNA(Pro) <=> AMP + Diphosphate + L-Prolyl-tRNA(Pro) (R03661, EC 6.1.1.15). Catalysed by prolyl-tRNA synthetase: NNL39_00405.
  L-Serine => L-Seryl-tRNA(Ser). ATP + L-Serine + tRNA(Ser) <=> AMP + Diphosphate + L-Seryl-tRNA(Ser) (R03662, EC 6.1.1.11). Catalysed by seryl-tRNA synthetase: serS (NNL39_06110).
  L-Threonine => L-Threonyl-tRNA(Thr). ATP + L-Threonine + tRNA(Thr) <=> AMP + Diphosphate + L-Threonyl-tRNA(Thr) (R03663, EC 6.1.1.3). Catalysed by threonyl-tRNA synthetase: thrS (NNL39_12140).
  L-Tryptophan => L-Tryptophanyl-tRNA(Trp). ATP + L-Tryptophan + tRNA(Trp) <=> AMP + Diphosphate + L-Tryptophanyl-tRNA(Trp) (R03664, EC 6.1.1.2). Catalysed by tryptophanyl-tRNA synthetase: trpS (NNL39_02885).
  L-Valine => L-Valyl-tRNA(Val). ATP + L-Valine + tRNA(Val) <=> AMP + Diphosphate + L-Valyl-tRNA(Val) (R03665, EC 6.1.1.9). Catalysed by valyl-tRNA synthetase: valS (NNL39_09825).
  L-Glutamate => L-Glutamyl-tRNA(Glu). tRNA(Glu) + L-Glutamate + ATP <=> L-Glutamyl-tRNA(Glu) + Diphosphate + AMP (R05578, EC 6.1.1.17). Catalysed by glutamyl-tRNA synthetase: gltX (NNL39_01695).
  L-Serine => L-Seryl-tRNA(Sec). ATP + L-Serine + tRNA(Sec) <=> AMP + Diphosphate + L-Seryl-tRNA(Sec) (R08218, EC 6.1.1.11). Catalysed by seryl-tRNA synthetase: serS.

Name of this pathway: Aminoacyl-tRNA biosynthesis - Microcella humidisoli
KEGG pathway mhum00970
Class: Genetic Information Processing > Translation
